Organism: Arabidopsis thaliana

Receptors in cell-cell communication lists:
- KT2: listed by PlantPhoneDB; from STRING
- PMR6 (Probable pectate lyase 13): listed by PlantPhoneDB; from STRING

Ligand: AT3G05620